Alanine, aspartate and glutamate metabolism - Nitrosomonas sp. AL212
KEGG pathway nit00250
Organism: Nitrosomonas sp. AL212 (Prokaryotes > Bacteria > Betaproteobacteria > Nitrosomonas)
Genes are placed on KEGG's reference pathway by orthology. The organism may not use every step.
Class: Metabolism > Amino acid metabolism

Reactions
* Succinate semialdehyde => Succinate. Succinate semialdehyde + NAD+ + H2O <=> Succinate + NADH + H+ (R00713, EC 1.2.1.16). Catalysed by succinate-semialdehyde dehydrogenase / glutarate-semialdehyde dehydrogenase: NAL212_2796, NAL212_2953.
* Succinate semialdehyde => Succinate. Succinate semialdehyde + NADP+ + H2O <=> Succinate + NADPH + H+ (R00714, EC 1.2.1.16, 1.2.1.79). Catalysed by succinate-semialdehyde dehydrogenase / glutarate-semialdehyde dehydrogenase: NAL212_2796, NAL212_2953.
* L-Glutamate <=> Ammonia + 2-Oxoglutarate. L-Glutamate + NADP+ + H2O <=> 2-Oxoglutarate + Ammonia + NADPH + H+ (R00248, EC 1.4.1.4). Catalysed by glutamate dehydrogenase (NADP+): NAL212_0189.
* L-Glutamate => L-Glutamine. ATP + L-Glutamate + Ammonia <=> ADP + Orthophosphate + L-Glutamine (R00253, EC 6.3.1.2). Catalysed by glutamine synthetase: NAL212_1981.
* L-Glutamine => Ammonia + L-Glutamate. L-Glutamine + H2O <=> L-Glutamate + Ammonia (R00256, EC 6.3.5.5). Catalysed by carbamoyl-phosphate synthase large subunit: NAL212_2074; carbamoyl-phosphate synthase small subunit: NAL212_2073.
* L-Glutamine => Carbamoyl phosphate. 2 ATP + L-Glutamine + HCO3- + H2O <=> 2 ADP + Orthophosphate + L-Glutamate + Carbamoyl phosphate (R00575, EC 6.3.5.5). Catalysed by carbamoyl-phosphate synthase large subunit: NAL212_2074; carbamoyl-phosphate synthase small subunit: NAL212_2073.
* L-Glutamine => D-Glucosamine 6-phosphate. L-Glutamine + D-Fructose 6-phosphate <=> L-Glutamate + D-Glucosamine 6-phosphate (R00768, EC 2.6.1.16). Catalysed by glutamine---fructose-6-phosphate transaminase (isomerizing): NAL212_0514.
* L-Glutamine => 5-Phosphoribosylamine. 5-Phosphoribosylamine + Diphosphate + L-Glutamate <=> L-Glutamine + 5-Phospho-alpha-D-ribose 1-diphosphate + H2O (R01072, EC 2.4.2.14). Catalysed by amidophosphoribosyltransferase: NAL212_0984.
* L-Alanine <=> Pyruvate. L-Alanine + 2-Oxoglutarate <=> Pyruvate + L-Glutamate (R00258, EC 2.6.1.2). Catalysed by alanine-synthesizing transaminase: NAL212_1611.
* Pyruvate => L-Alanine. L-Alanine + NAD+ + H2O <=> Pyruvate + Ammonia + NADH + H+ (R00396, EC 1.4.1.1). Catalysed by alanine dehydrogenase: NAL212_1522.
* L-Alanine => Pyruvate. L-Alanine + Glyoxylate <=> Pyruvate + Glycine (R00369, EC 2.6.1.44). Catalysed by alanine-glyoxylate transaminase / serine-glyoxylate transaminase / serine-pyruvate transaminase: NAL212_0299.
* L-Aspartate <=> Oxaloacetate. L-Aspartate + 2-Oxoglutarate <=> Oxaloacetate + L-Glutamate (R00355, EC 2.6.1.1). Catalysed by aspartate aminotransferase: NAL212_1544.
* L-Aspartate => Oxaloacetate. L-Aspartate + H2O + Oxygen <=> Oxaloacetate + Ammonia + Hydrogen peroxide (R00357, EC 1.4.3.16). Catalysed by L-aspartate oxidase: NAL212_1014.
* L-Asparagine => L-Aspartate. L-Asparagine + H2O <=> L-Aspartate + Ammonia (R00485, EC 3.5.1.1). Catalysed by L-asparaginase / beta-aspartyl-peptidase: NAL212_2859.
* L-Aspartate => N6-(1,2-Dicarboxyethyl)-AMP. GTP + IMP + L-Aspartate <=> GDP + Orthophosphate + N6-(1,2-Dicarboxyethyl)-AMP (R01135, EC 6.3.4.4). Catalysed by adenylosuccinate synthase: NAL212_2168.
* N6-(1,2-Dicarboxyethyl)-AMP => Fumarate. N6-(1,2-Dicarboxyethyl)-AMP <=> Fumarate + AMP (R01083, EC 4.3.2.2). Catalysed by adenylosuccinate lyase: NAL212_1279.
* L-Aspartate => N-Carbamoyl-L-aspartate. Carbamoyl phosphate + L-Aspartate <=> Orthophosphate + N-Carbamoyl-L-aspartate (R01397, EC 2.1.3.2). Catalysed by aspartate carbamoyltransferase catalytic subunit: NAL212_0758.
* L-Aspartate => N-(L-Arginino)succinate. ATP + L-Citrulline + L-Aspartate <=> AMP + Diphosphate + N-(L-Arginino)succinate (R01954, EC 6.3.4.5). Catalysed by argininosuccinate synthase: NAL212_1128.
* N-(L-Arginino)succinate => Fumarate. N-(L-Arginino)succinate <=> Fumarate + L-Arginine (R01086, EC 4.3.2.1). Catalysed by argininosuccinate lyase: NAL212_1857.
